Tetrahydrofolate interconversion in Mesobacillus campisalis

Class: One-carbon metabolism. Proteins placed by automatic annotation (unreviewed entries).

Member: glycine hydroxymethyltransferase (EC 2.1.2.1). Genes: glyA (WQ57_10455, A0A0M2SVR1), glyA (WQ57_10740, A0A0M2SYB0)
  (6R)-5,10-methylene-5,6,7,8-tetrahydrofolate + glycine + H2O = (6S)-5,6,7,8-tetrahydrofolate + L-serine [RHEA:15481]
Member: formate--tetrahydrofolate ligase (EC 6.3.4.3). Genes: fhs (WQ57_13110, A0A0M2SYH3)
  (6S)-5,6,7,8-tetrahydrofolate + formate + ATP = (6R)-10-formyltetrahydrofolate + ADP + phosphate [RHEA:20221]
Member: methenyltetrahydrofolate cyclohydrolase (EC 3.5.4.9); methylenetetrahydrofolate dehydrogenase (NADP(+)) (EC 1.5.1.5). Genes: folD (WQ57_25305, A0A0M2SKW1)
  (6R)-5,10-methenyltetrahydrofolate + H2O = (6R)-10-formyltetrahydrofolate + H(+) [RHEA:23700]
  (6R)-5,10-methylene-5,6,7,8-tetrahydrofolate + NADP(+) = (6R)-5,10-methenyltetrahydrofolate + NADPH [RHEA:22812]
Other members. Genes: WQ57_11740 (A0A0M2SVX5)
